FMN biosynthesis in Acidilobus saccharovorans 345-15

Class: Cofactor biosynthesis. Proteins placed by automatic annotation (unreviewed entries).

Sub-pathway: FMN from riboflavin (CTP route)
Step 1 of 1: CTP-dependent riboflavin kinase (EC 2.7.1.161). Genes: ribK (ASAC_1027, D9Q294)
  riboflavin + CTP = CDP + FMN + H(+) [RHEA:25021]
